Organism: Aquilegia oxysepala
Source: MapMan bin assignment (PLAZA 5.0)

Genes assigned to this bin (1):
- Aqoxy6G00108

MapMan bin: DNA damage response > mismatch repair (MMR) > MLH1-PMS1 heterodimer > component MLH1
Identifier: 14.7.2.1
Parent bin: DNA damage response > mismatch repair (MMR) > MLH1-PMS1 heterodimer
